Chondroitin sulfate biosynthesis in Fasciolopsis buskii

Class: Glycan metabolism. Proteins placed by automatic annotation (unreviewed entries).

Member: protein xylosyltransferase (EC 2.4.2.26). Genes: FBUS_00838 (A0A8E0RJ12)
  L-seryl-[protein] + UDP-alpha-D-xylose = 3-O-(beta-D-xylosyl)-L-seryl-[protein] + UDP + H(+) [RHEA:50192]
